# Steroid biosynthesis - Frieseomelitta varia
KEGG pathway fvi00100
Organism: Frieseomelitta varia (Eukaryotes > Animals > Insects > Hymenoptera)
Derived from the reference map by orthology, which does not show that the pathway is active here.
Class: Metabolism > Lipid metabolism

Reactions:
* 4,4-Dimethyl-5alpha-cholesta-8,14,24-trien-3beta-ol => 14-Demethyllanosterol. 14-Demethyllanosterol + NADP+ <=> 4,4-Dimethyl-5alpha-cholesta-8,14,24-trien-3beta-ol + NADPH + H+ (R05639, EC 1.3.1.70). Catalysed by Delta14-sterol reductase (lamin-B receptor): LBR (122527487).
* Cholesterol <=> Cholesterol ester. Acyl-CoA + Cholesterol <=> CoA + Cholesterol ester (R01461, EC 2.3.1.26). Catalysed by sterol O-acyltransferase: 122537029.
* Cholesterol ester => Cholesterol. Cholesterol ester + H2O <=> Cholesterol + Fatty acid (R01462, EC 3.1.1.13). Catalysed by lysosomal acid lipase/cholesteryl ester hydrolase: 122529722, 122538447, 122539045, 122535431, 122537034.
